EMBL GEMs Acidocella facilis ATCC 35904: Carbohydrates and related molecules
Organism: Acidocella facilis ATCC 35904
7 reactions and 4 genes.
The model file names no subsystems; reactions are grouped by the subsystem or pathway that their identifiers have in BiGG, VMH, KEGG or MetaCyc, so a group may be only a fragment of its pathway.

- H2O + NAD+ + Propanal -> 2 H+ + NADH + Propionate (n-C3:0) in the cytosol. Aldehyde dehydrogenase  propanal  NAD, encoded by WP_026438833.1.
- H2O + NAD+ + Aminoacetaldehyde -> Glycine + H+ + NADH in the cytosol. Aldehyde dehydrogenase  aminoacetaldehyde  NAD, encoded by WP_026438833.1.
- H2O + NAD+ + Hexanal -> 2 H+ + Hexanoate (n-C6:0) + NADH in the cytosol. Aldehyde dehydrogenase  hexanal  NAD (EC 1.2.1.3, 1.2.1.36, 1.2.1.48), encoded by WP_026438833.1.
- H2O + Formamide -> Formate + Ammonium in the cytosol. FORAMD (EC 3.5.1.49), encoded by WP_026439338.1.
- 2 Glyoxylate + H+ -> CO2 + 2 Hydroxy 3 oxopropanoate in the cytosol. Glyoxalate carboligase (EC 4.1.1.47), encoded by WP_026440489.1.
- (R)-Glycerate + NAD+ <-> H+ + NADH + 2 Hydroxy 3 oxopropanoate in the cytosol. 2 hydroxy 3 oxopropionate reductase  NAD (EC 1.1.1, 1.1.1.60), no gene assigned.
- H+ + L-tartrate -> CO2 + (R)-Glycerate in the cytosol. Tartrate decarboxylase (EC 4.1.1.73), encoded by WP_026439834.1.